# Cell cycle organisation > DNA replication > elongation > DNA polymerase delta complex > component POLD4

Organism: Lolium perenne
Source: MapMan bin assignment (PLAZA 5.0)

Genes assigned to this bin (1):
- V3.Lp_chr5_0G16740

Identifier: 13.2.3.2.4
Parent bin: Cell cycle organisation > DNA replication > elongation > DNA polymerase delta complex
